A KEGG organism pathway
Organism: Paraglaciecola sp. T6c (Prokaryotes > Bacteria > other Gammaproteobacteria > Paraglaciecola)
The steps and any description are KEGG's general ones. This genome's genes are matched to them by orthology.

## Reaction sequence 1 (genes listed for only part of it)
(1) L-Glutamate => 4-Aminobutanoate. L-Glutamate <=> 4-Aminobutanoate + CO2 (R00261, EC 4.1.1.15). Catalysed by glutamate decarboxylase: Patl_3931.
(2) 4-Aminobutanoate <=> Succinate semialdehyde. Reaction R01648 or R10178. No gene is listed for this step.
(3) Succinate semialdehyde => Succinate. Succinate semialdehyde + NAD+ + H2O <=> Succinate + NADH + H+ (R00713, EC 1.2.1.16). Catalysed by succinate-semialdehyde dehydrogenase / glutarate-semialdehyde dehydrogenase: Patl_0896, Patl_1911. Alternatively: Succinate semialdehyde + NADP+ + H2O <=> Succinate + NADPH + H+ (R00714, EC 1.2.1.16, 1.2.1.79). Catalysed by succinate-semialdehyde dehydrogenase / glutarate-semialdehyde dehydrogenase: Patl_0896, Patl_1911.

## Further reactions
* L-Glutamate <=> Ammonia + 2-Oxoglutarate. L-Glutamate + NAD+ + H2O <=> 2-Oxoglutarate + Ammonia + NADH + H+ (R00243, EC 1.4.1.2). Catalysed by glutamate dehydrogenase: Patl_2002.
* L-Glutamate <=> Ammonia + 2-Oxoglutarate. L-Glutamate + NADP+ + H2O <=> 2-Oxoglutarate + Ammonia + NADPH + H+ (R00248, EC 1.4.1.13, 1.4.1.4). Catalysed by glutamate dehydrogenase (NADP+): Patl_0286; glutamate synthase (NADPH) large chain: Patl_3748; glutamate synthase (NADPH) small chain: Patl_3749.
* L-Glutamine + 2-Oxoglutarate => L-Glutamate. 2 L-Glutamate + NADP+ <=> L-Glutamine + 2-Oxoglutarate + NADPH + H+ (R00114, EC 1.4.1.13). Catalysed by glutamate synthase (NADPH) large chain: Patl_3748; glutamate synthase (NADPH) small chain: Patl_3749.
* L-Glutamate => L-Glutamine. ATP + L-Glutamate + Ammonia <=> ADP + Orthophosphate + L-Glutamine (R00253, EC 6.3.1.2). Catalysed by glutamine synthetase: Patl_1025, Patl_4201.
* L-Glutamine => Ammonia + L-Glutamate. L-Glutamine + H2O <=> L-Glutamate + Ammonia (R00256, EC 3.5.1.2, 6.3.5.5). Catalysed by glutaminase: Patl_2048; carbamoyl-phosphate synthase large subunit: Patl_2214; carbamoyl-phosphate synthase small subunit: Patl_2215.
* L-Glutamine => Carbamoyl phosphate. 2 ATP + L-Glutamine + HCO3- + H2O <=> 2 ADP + Orthophosphate + L-Glutamate + Carbamoyl phosphate (R00575, EC 6.3.5.5). Catalysed by carbamoyl-phosphate synthase large subunit: Patl_2214; carbamoyl-phosphate synthase small subunit: Patl_2215.
* L-Glutamine => D-Glucosamine 6-phosphate. L-Glutamine + D-Fructose 6-phosphate <=> L-Glutamate + D-Glucosamine 6-phosphate (R00768, EC 2.6.1.16). Catalysed by glutamine---fructose-6-phosphate transaminase (isomerizing): Patl_0131, Patl_3881, Patl_4173.
* L-Glutamine => 5-Phosphoribosylamine. 5-Phosphoribosylamine + Diphosphate + L-Glutamate <=> L-Glutamine + 5-Phospho-alpha-D-ribose 1-diphosphate + H2O (R01072, EC 2.4.2.14). Catalysed by amidophosphoribosyltransferase: Patl_1609.
* (S)-1-Pyrroline-5-carboxylate <=> L-Glutamate. (S)-1-Pyrroline-5-carboxylate + NAD+ + 2 H2O <=> L-Glutamate + NADH + H+ (R00707, EC 1.2.1.88). Catalysed by RHH-type transcriptional regulator, proline utilization regulon repressor / proline dehydrogenase / delta 1-pyrroline-5-carboxylate dehydrogenase: Patl_2218.
* (S)-1-Pyrroline-5-carboxylate <=> L-Glutamate. (S)-1-Pyrroline-5-carboxylate + NADP+ + 2 H2O <=> L-Glutamate + NADPH + H+ (R00708, EC 1.2.1.88). Catalysed by RHH-type transcriptional regulator, proline utilization regulon repressor / proline dehydrogenase / delta 1-pyrroline-5-carboxylate dehydrogenase: Patl_2218.
* L-Alanine <=> Pyruvate. L-Alanine + 2-Oxoglutarate <=> Pyruvate + L-Glutamate (R00258, EC 2.6.1.2). Catalysed by alanine-synthesizing transaminase: Patl_2034.
* Pyruvate => L-Alanine. L-Alanine + NAD+ + H2O <=> Pyruvate + Ammonia + NADH + H+ (R00396, EC 1.4.1.1). Catalysed by alanine dehydrogenase: Patl_2462.
* L-Alanine => Pyruvate. L-Alanine + Glyoxylate <=> Pyruvate + Glycine (R00369, EC 2.6.1.44). Catalysed by alanine-glyoxylate transaminase / serine-glyoxylate transaminase / serine-pyruvate transaminase: Patl_2043.
* L-Aspartate <=> Oxaloacetate. L-Aspartate + 2-Oxoglutarate <=> Oxaloacetate + L-Glutamate (R00355, EC 2.6.1.1). Catalysed by aspartate aminotransferase: Patl_4016.
* L-Aspartate => Oxaloacetate. L-Aspartate + H2O + Oxygen <=> Oxaloacetate + Ammonia + Hydrogen peroxide (R00357, EC 1.4.3.16). Catalysed by L-aspartate oxidase: Patl_3156.
* L-Asparagine => L-Aspartate. L-Asparagine + H2O <=> L-Aspartate + Ammonia (R00485, EC 3.5.1.1). Catalysed by L-asparaginase: Patl_1544.
* L-Aspartate <=> D-Aspartate (R00491, EC 5.1.1.13). Catalysed by aspartate racemase: Patl_0005.
* L-Aspartate <=> L-Asparagine. ATP + L-Aspartate + L-Glutamine + H2O <=> AMP + Diphosphate + L-Asparagine + L-Glutamate (R00578, EC 6.3.5.4). Catalysed by asparagine synthase (glutamine-hydrolysing): Patl_1194, Patl_2955.
* L-Aspartate => N6-(1,2-Dicarboxyethyl)-AMP. GTP + IMP + L-Aspartate <=> GDP + Orthophosphate + N6-(1,2-Dicarboxyethyl)-AMP (R01135, EC 6.3.4.4). Catalysed by adenylosuccinate synthase: Patl_0215.
* N6-(1,2-Dicarboxyethyl)-AMP => Fumarate. N6-(1,2-Dicarboxyethyl)-AMP <=> Fumarate + AMP (R01083, EC 4.3.2.2). Catalysed by adenylosuccinate lyase: Patl_2381.
* L-Aspartate => N-Carbamoyl-L-aspartate. Carbamoyl phosphate + L-Aspartate <=> Orthophosphate + N-Carbamoyl-L-aspartate (R01397, EC 2.1.3.2). Catalysed by aspartate carbamoyltransferase catalytic subunit: Patl_0496.
* L-Aspartate => N-(L-Arginino)succinate. ATP + L-Citrulline + L-Aspartate <=> AMP + Diphosphate + N-(L-Arginino)succinate (R01954, EC 6.3.4.5). Catalysed by argininosuccinate synthase: Patl_0979.
* N-(L-Arginino)succinate => Fumarate. N-(L-Arginino)succinate <=> Fumarate + L-Arginine (R01086, EC 4.3.2.1). Catalysed by argininosuccinate lyase: Patl_0978.

Name of this pathway: Alanine, aspartate and glutamate metabolism - Paraglaciecola sp. T6c
KEGG pathway pat00250
Class: Metabolism > Amino acid metabolism
